Nucleotide Metabolism in Friedmanniella luteola DSM 21741
Subsystem of EMBL GEMs Friedmanniella luteola DSM 21741, a genome-scale metabolic model of Friedmanniella luteola DSM 21741. It holds 3 reactions and 4 genes.
The model file names no subsystems; reactions are grouped by the subsystem or pathway that their identifiers have in BiGG, VMH, KEGG or MetaCyc, so a group may be only a fragment of its pathway.

reaction | equation | compartment | EC | gene rule | PMID
ADK2: Adenylate kinase (Inorganic triphosphate) | AMP + Inorganic triphosphate <-> ADP + Diphosphate | cytosol | 2.7.4.3 | WP_091414433.1 or WP_091416364.1 | -
CTPS1: CTP synthase  NH3 | ATP + Ammonium + UTP -> ADP + CTP + 2 H+ + Phosphate | cytosol | 6.3.4.2 | WP_091411468.1 | -
MCSNAH: 5-Methylcytosine aminohydrolase | H+ + H2O + 5-Methylcytosine <-> Ammonium + Thymine | cytosol | 3.5.4.1 | WP_091408696.1 | -

Genes: WP_091414433.1, WP_091416364.1, WP_091411468.1, WP_091408696.1